sucrose degradation II (sucrose synthase)

Organism: Musa acuminata
Source: BananaCyc enzyme list, placed on PMN pathways by enzyme name (computationally predicted pathway/genome database)

Reactions in order:
1. sucrose + UDP + H+ => UDP-α-D-glucose + β-D-fructofuranose (EC 2.4.1.13; SUCROSE-SYNTHASE-RXN)
   enzyme: sucrose synthase, encoded by MA10_G18610, MA06_G10490, MA06_G12350, MA03_G15100, MA07_G21330, MA02_G23730, MA03_G01820, MA03_G08100, MA08_G23180, MA09_G20960
2. UDP-α-D-glucose + diphosphate <=> α-D-glucopyranose 1-phosphate + UTP + H+ (EC 2.7.7.64, 2.7.7.9; GLUC1PURIDYLTRANS-RXN)
   no enzyme is linked to this step in the database
3. α-D-glucopyranose 1-phosphate <=> D-glucopyranose 6-phosphate (EC 5.4.2.2; PHOSPHOGLUCMUT-RXN)
   enzyme: phosphoglucomutase, encoded by MA10_G11490, MA11_G00560, MA02_G01560, MA02_G08630, MA08_G15070, MA08_G31340
4. α-D-glucose 6-phosphate <=> β-D-fructofuranose 6-phosphate (EC 5.3.1.9; PGLUCISOM-RXN)
   enzyme: glucose-6-phosphate isomerase, encoded by MA10_G24940, MA10_G28640, MA07_G08070, MA09_G14520
5. β-D-fructofuranose + ATP => H+ + β-D-fructofuranose 6-phosphate + ADP (EC 2.7.1.4; FRUCTOKINASE-RXN)
   enzyme: fructokinase, encoded by MA10_G13930, MA10_G16460, MA01_G05390, MA11_G08450, MA06_G01570, MA11_G17680, MA06_G13970, MA06_G19740, MA03_G16610, MA02_G02410, MA03_G22670, MA04_G16060, MA05_G05600
   follows step 1

Genes (33): MA10_G18610, MA06_G10490, MA06_G12350, MA03_G15100, MA07_G21330, MA02_G23730, MA03_G01820, MA03_G08100, MA08_G23180, MA09_G20960, MA10_G11490, MA11_G00560, MA02_G01560, MA02_G08630, MA08_G15070, MA08_G31340, MA10_G24940, MA10_G28640, MA07_G08070, MA09_G14520, MA10_G13930, MA10_G16460, MA01_G05390, MA11_G08450, MA06_G01570, MA11_G17680, MA06_G13970, MA06_G19740, MA03_G16610, MA02_G02410, MA03_G22670, MA04_G16060, MA05_G05600

Identifier: PWY-3801
Pathway class: Sucrose Degradation
Linked pathways: β-D-fructofuranose 6-phosphate -> glycolysis II (from fructose 6-phosphate)
Expected taxonomic range: Cyanobacteriota; Viridiplantae
Evidence in the reference record: experimental

Summary (from the reference record of this pathway):
Oxygen deprivation is a primary stress in plants subjected to flooding. Under low oxygen tensions, plants modify several aspects of their metabolism, in particular by shifting from respiratory to fermentative energy production. Increased activity of the ethanol fermentation pathway from pyruvate allows reoxidation of NADH produced in glycolysis, thus enabling the plant to generate ATP independent of oxidative phosphorylation [PMID 11787018]. Anaerobic treatment of maize seedling was shown to drastically alter the profile of total protein synthesis. In an anaerobic environment 20 proteins, which account for more than 70% of the total translation, are selectively synthesized [PMID 7418006]. Most of the anaerobic proteins identified were found to be enzymes of glycolysis or sugar-phosphate metabolism: sucrose synthase, aldolase, pyruvate decarboxylase, enolase, glucose-6-phosphate isomerase, glyceraldehyde-3-phosphate dehydrogenase, alcohol dehydrogenase [PMID 12509333]. Under anaerobic conditions, sucrose is mobilized from several other pathways to enter glycolysis via its conversion to glucose and fructose. Whereas in an aerobic environment the end-product of glycolysis: pyruvate, is metabolized into acetyl-CoA and carbon dioxide, under anaerobic conditions, pyruvate is metabolized to form either lactate or ethanol. Evidence suggests that the reduction of pyruvate to lactate by lactate dehydrogenase is a minor pathway. Indeed, the lowering of pH concomitant to lactate accumulation is likely to switch off lactate production whilst activating pyruvate decarboxylase involved in the conversion of pyruvate to acetaldehyde, in turn metabolized to ethanol by alcohol dehydrogenase.
